AGORA2 Clostridium sp 7 2 43FAA: Cell wall biosynthesis
Organism: Clostridium sp 7 2 43FAA
41 reactions and 21 genes.

1. N-acetylmuramoyl-L-alanine amidase (AMAA), EC 3.5.1.28
   N-Acetyl-D-muramoyl-L-alanine + H2O → N-Acetyl-D-muramoate + L-alanine  (cytosol)
   Genes: 457396.3.peg.973

2. UDP-N-acetylmuramoyl-L-alanine synthetase (UAMAS), EC 6.3.2.8
   L-alanine + ATP + UDP-N-acetylmuramate → ADP + H+ + phosphate + UDP-N-acetylmuramoyl-L-alanine  (cytosol)
   Genes: 457396.3.peg.3150

3. UDP-N-acetylmuramoyl-L-alanyl-D-glutamate synthetase (UAMAGS), EC 6.3.2.9
   ATP + D-Glutamate + UDP-N-acetylmuramoyl-L-alanine → ADP + H+ + phosphate + UDP-N-acetylmuramoyl-L-alanyl-D-glutamate  (cytosol)
   Genes: 457396.3.peg.3180

4. UDP-N-acetylmuramoyl-L-alanyl-D-glutamyl-meso-2,6-diaminopimelate synthetase (UAAGDS), EC 6.3.2.13
   meso-2,6-Diaminoheptanedioate + ATP + UDP-N-acetylmuramoyl-L-alanyl-D-glutamate → ADP + H+ + phosphate + UDP-N-acetylmuramoyl-L-alanyl-D-gamma-glutamyl-meso-2,6-diaminopimelate  (cytosol)
   Genes: 457396.3.peg.1055

5. UDP-N-acetylmuramoyl-L-alanyl-D-glutamyl-meso-2,6-diaminopimeloyl-D-alanyl-D-alanine synthetase (UGMDDS), EC 6.3.2.15
   D-Alanyl-D-alanine + ATP + UDP-N-acetylmuramoyl-L-alanyl-D-gamma-glutamyl-meso-2,6-diaminopimelate → ADP + H+ + phosphate + UDP-N-acetylmuramoyl-L-alanyl-D-glutamyl-meso-2,6-diaminopimeloyl-D-alanyl-D-alanine  (cytosol)
   Genes: 457396.3.peg.1056

6. phospho-N-acetylmuramoyl-pentapeptide-transferase (meso-2,6-diaminopimelate) (PAPPT3), EC 2.7.8.13
   Undecaprenyl phosphate + UDP-N-acetylmuramoyl-L-alanyl-D-glutamyl-meso-2,6-diaminopimeloyl-D-alanyl-D-alanine → Undecaprenyl-diphospho-N-acetylmuramoyl-L-alanyl-D-glutamyl-meso-2,6-diaminopimeloyl-D-alanyl-D-alanine + UMP  (cytosol)
   Genes: 457396.3.peg.1057

7. UDP-N-acetylglucosamine-N-acetylmuramyl-(pentapeptide)pyrophosphoryl-undecaprenol N-acetylglucosamine transferase (UAGPT3), EC 2.4.1.227
   UDP-N-acetyl-alpha-D-glucosamine(2-) + Undecaprenyl-diphospho-N-acetylmuramoyl-L-alanyl-D-glutamyl-meso-2,6-diaminopimeloyl-D-alanyl-D-alanine → H+ + Undecaprenyl-diphospho-N-acetylmuramoyl-(N-acetylglucosamine)-L-ala-D-glu-meso-2,6-diaminopimeloyl-D-ala-D-ala + UDP  (cytosol)
   Genes: 457396.3.peg.1951

8. glutamine synthetase (uaagmda) (GLNSP3), EC 6.3.1.2
   ATP + Ammonium + Undecaprenyl-diphospho-N-acetylmuramoyl-(N-acetylglucosamine)-L-ala-D-glu-meso-2,6-diaminopimeloyl-D-ala-D-ala → ADP + H+ + phosphate + Undecaprenyl-diphospho-N-acetylmuramoyl-(N-acetylglucosamine)-L-alanyl-D-glutaminyl-meso-2,6-diaminopimeloyl-D-alanyl-D-alanine  (cytosol)
   Genes: 457396.3.peg.1291

9. Peptidoglycan subunit synthesis (PEPGLY)
   Peptidoglycan polymer (n-1 subunits) + H+ + Undecaprenyl-diphospho-N-acetylmuramoyl-(N-acetylglucosamine)-L-ala-D-glu-meso-2,6-diaminopimeloyl-D-ala-D-ala → Peptidoglycan polymer (n subunits) + CO2 + Undecaprenyl diphosphate  (cytosol)
   Genes: 457396.3.peg.873

10. undecaprenyl-diphosphatase (UDCPDP), EC 3.6.1.27
   H2O + Undecaprenyl diphosphate → H+ + phosphate + Undecaprenyl phosphate  (cytosol)
   Genes: 457396.3.peg.855

11. UDP-N-acetylglucosamine:undecaprenylphosphate N-acetylglucosamine -1-phosphate transferase (ACGAMT), EC 2.7.8.33
   UDP-N-acetyl-alpha-D-glucosamine(2-) + Undecaprenyl phosphate → UMP + Undecaprenyl diphospho N-acetyl-glucosamine  (cytosol)
   Genes: 457396.3.peg.2683

12. Minor teichoic acid synthesis (n=30) (TECA4S)
   H2O + 30 UDP-N-acetyl-D-galactosamine(2-) + 30 UDPglucose ⇌ minor teichoic acid (acetylgalactosamine glucose phosphate, n=30) + 30 UDP + 30 UMP  (cytosol)

13. teichuronic acid n=45 unlinked GalNAc-GlcA repeated (TEICH45)
   45 UDP-N-acetyl-D-galactosamine(2-) + 45 UDP-D-glucuronate ⇌ 45 H+ + teichuronic acid (GlcA + GalNac, 45 repeating unit) + 45 UDP + 45 UMP  (cytosol)
   Genes: 457396.3.peg.1048

14. phospho-N-acetylmuramoyl-pentapeptide-transferase (gamma-glutamate) (PAPPT2), EC 2.7.8.13
   UDP-N-acetylmuramoyl-L-alanyl-gamma-D-glutamyl-L-lysyl-D-alanyl-D-alanine + Undecaprenyl phosphate → Undecaprenyl-diphospho-N-acetylmuramoyl-L-alanyl-gamma-D-glutamyl-L-lysyl-D-alanyl-D-alanine + UMP  (cytosol)
   Genes: 457396.3.peg.1057

15. UDP-N-acetylglucosamine-N-acetylmuramyl-(pentapeptide)pyrophosphoryl-undecaprenol N-acetylglucosamine transferase (UAGPT2), EC 2.4.1.227
   Undecaprenyl-diphospho-N-acetylmuramoyl-L-alanyl-gamma-D-glutamyl-L-lysyl-D-alanyl-D-alanine + UDP-N-acetyl-alpha-D-glucosamine(2-) → H+ + Undecaprenyl-diphospho-N-acetylmuramoyl-(N-acetylglucosamine)-L-alanyl-gamma-D-glutamyl-L-lysyl-D-alanyl-D-alanine + UDP  (cytosol)
   Genes: 457396.3.peg.1951

16. glutamine synthetase (uaaGgla) (GLNSP2), EC 6.3.1.2
   ATP + Ammonium + Undecaprenyl-diphospho-N-acetylmuramoyl-(N-acetylglucosamine)-L-alanyl-gamma-D-glutamyl-L-lysyl-D-alanyl-D-alanine → ADP + H+ + phosphate + Undecaprenyl-diphospho-N-acetylmuramoyl-(N-acetylglucosamine)-L-alanyl-D-isoglutaminyl-L-lysyl-D-alanyl-D-alanine  (cytosol)
   Genes: 457396.3.peg.1291

17. Teichoic acid D-alanine substituted export (TECAAE)
   Peptidoglycan polymer (n-1 subunits) + Prenol-45n teichoic acid-alanine substituted ⇌ glycerol teichoic acid (n=45), linked, D-ala substituted + Undecaprenyl phosphate  (cytosol)
   Genes: 457396.3.peg.144 and 457396.3.peg.145

18. Teichoic acid glucose substituted export (TECAGE)
   Peptidoglycan polymer (n-1 subunits) + Prenol-45n teichoic acid-glucose substituted ⇌ glycerol teichoic acid (n=45), linked, glucose substituted + Undecaprenyl phosphate  (cytosol)
   Genes: 457396.3.peg.144 and 457396.3.peg.145

19. Teichoic acid unsubstituted export (TECAUE)
   Peptidoglycan polymer (n-1 subunits) + Prenol-45n teichoic acid ⇌ glycerol teichoic acid (n=45), linked, unsubstituted + Undecaprenyl phosphate  (cytosol)
   Genes: 457396.3.peg.144 and 457396.3.peg.145

20. CDP-glycerol polyglycerophosphate glycerophosphotransferase (CDPGLYCGPT)
   N-Acetyl-beta-D-mannosaminyl-1,4-N-acetyl-D- glucosaminyldiphosphoundecaprenol + 45 CDPglycerol ⇌ 45 CMP + 45 H+ + Prenol-45n teichoic acid  (cytosol)

21. D-alanine-polyphosphoribitol ligase (ALAPGPL)
   45 D-alanine + 45 ATP + Prenol-45n teichoic acid → 45 AMP + 45 H2O + 45 Diphosphate + Prenol-45n teichoic acid-alanine substituted  (cytosol)

22. Polyglycerol-phosphate alpha-glucosyltransferase (PGPGT)
   Prenol-45n teichoic acid + 45 UDPglucose ⇌ 45 H+ + Prenol-45n teichoic acid-glucose substituted + 45 UDP  (cytosol)

23. glucosamine-1-phosphate N-acetyltransferase (G1PACT), EC 2.3.1.157
   Acetyl-CoA + D-Glucosamine 1-phosphate → N-Acetyl-D-glucosamine 1-phosphate + CoA + H+  (cytosol)
   Genes: 457396.3.3153_5_4.peg

24. glutamine synthetase (uaaAgld) (GLNSP1), EC 6.3.1.2
   ATP + Ammonium + Undecaprenyl-diphospho-N-acetylmuramoyl-(N-acetylglucosamine)-L-alanyl-D-glutamyl-L-lysyl-D-alanyl-D-alanine → ADP + H+ + phosphate + Undecaprenyl-diphospho-N-acetylmuramoyl-(N-acetylglucosamine)-L-alanyl-D-glutaminyl-L-lysyl-D-alanyl-D-alanine  (cytosol)
   Genes: 457396.3.peg.1291

25. Hexadecanoyl(palmitoyl)-glycerol-3-phosphate O-acyltransferase (HDG3PACT)
   Glycerol 3-phosphate + fa6coa,Iso-C16:0 CoA Isohexadecanoyl-CoA ⇌ 1-hexadecanoyl-sn-glycerol 3-phosphate + CoA  (cytosol)
   Genes: 457396.3.peg.1708

26. phosphoglucosamine mutase (PGAMT), EC 5.4.2.10
   D-Glucosamine 1-phosphate ⇌ D-Glucosamine 6-phosphate  (cytosol)
   Genes: 457396.3.1043_3.peg or 457396.3.1608_3.peg

27. Stearoyl-glycerol-3-phosphate O-acyltransferase (SGAT)
   Glycerol 3-phosphate + Stearoyl-CoA (n-C18:0CoA) → 1-octadecanoyl-sn-glycerol 3-phosphate + CoA  (cytosol)
   Genes: 457396.3.peg.1708

28. Tetradecanoyl-CoA(myristoyl)-glycerol-3-phosphate O-acyltransferase (TDG3PACT)
   Glycerol 3-phosphate + Tetradecanoyl-CoA (n-C14:0CoA) ⇌ 1-tetradecanoyl-sn-glycerol 3-phosphate + CoA  (cytosol)
   Genes: 457396.3.peg.1708

29. DTDP-4-Dehydrorhamnose 3, 5-Epimerase (TDPDRE), EC 5.1.3.13
   dTDP-4-dehydro-6-deoxy-alpha-D-glucose(2-) → dTDP-4-dehydro-6-deoxy-L-mannose(2-)  (cytosol)
   Genes: 457396.3.peg.3219

30. myristoyl-lipoteichoic acid synthesis (n=24), linked, N-acetylglucosamine substituted (TECA5S140), EC 2.7.8.-
   Myristoyllipoteichoic acid (n=24), linked, unsubstituted + 24 UDP-N-acetyl-alpha-D-glucosamine(2-) ⇌ 24 H+ + Myristoyllipoteichoic acid (n=24), linked, N-acetyl-D-glucosamine + 24 UDP  (cytosol)
   Genes: 457396.3.peg.2683

31. palmitoyl-lipoteichoic acid synthesis (n=24), linked, N-acetylglucosamine substituted (TECA5S160), EC 2.7.8.-
   Palmitoyllipoteichoic acid (n=24), linked, unsubstituted + 24 UDP-N-acetyl-alpha-D-glucosamine(2-) ⇌ 24 H+ + Palmitoyllipoteichoic acid (n=24), linked, N-acetyl-D-glucosamine + 24 UDP  (cytosol)
   Genes: 457396.3.peg.2683

32. stearoyl-lipoteichoic acid synthesis (n=24), linked, N-acetylglucosamine substituted (TECA5S180), EC 2.7.8.-
   Stearoyllipoteichoic acid (n=24), linked, unsubstituted + 24 UDP-N-acetyl-alpha-D-glucosamine(2-) ⇌ 24 H+ + Stearoyllipoteichoic acid (n=24), linked, N-acetyl-D-glucosamine + 24 UDP  (cytosol)
   Genes: 457396.3.peg.2683

33. anteisopentadecanoyl-lipoteichoic acid synthesis (n=24), linked, N-acetylglucosamine substituted (TECA5SAI15), EC 2.7.8.-
   Anteisopentadecanoyllipoteichoic acid (n=24), linked, unsubstituted + 24 UDP-N-acetyl-alpha-D-glucosamine(2-) ⇌ Anteisopentadecanoyllipoteichoic acid (n=24), linked, N-acetyl-D-glucosamine + 24 H+ + 24 UDP  (cytosol)
   Genes: 457396.3.peg.2683

34. anteisoheptadecanoyl-lipoteichoic acid synthesis (n=24), linked, N-acetylglucosamine substituted (TECA5SAI17), EC 2.7.8.-
   Anteisoheptadecanoyllipoteichoic acid (n=24), linked, unsubstituted + 24 UDP-N-acetyl-alpha-D-glucosamine(2-) ⇌ Anteisoheptadecanoyllipoteichoic acid (n=24), linked, N-acetyl-D-glucosamine + 24 H+ + 24 UDP  (cytosol)
   Genes: 457396.3.peg.2683

35. isotetradecanoyl-lipoteichoic acid synthesis (n=24), linked, N-acetylglucosamine substituted (TECA5SI14), EC 2.7.8.-
   Isotetradecanoyllipoteichoic acid (n=24), linked, unsubstituted + 24 UDP-N-acetyl-alpha-D-glucosamine(2-) ⇌ 24 H+ + Isotetradecanoyllipoteichoic acid (n=24), linked, N-acetyl-D-glucosamine + 24 UDP  (cytosol)
   Genes: 457396.3.peg.2683

36. isopentadecanoyl-lipoteichoic acid synthesis (n=24), linked, N-acetylglucosamine substituted (TECA5SI15), EC 2.7.8.-
   Isopentadecanoyllipoteichoic acid (n=24), linked, unsubstituted + 24 UDP-N-acetyl-alpha-D-glucosamine(2-) ⇌ 24 H+ + Isopentadecanoyllipoteichoic acid (n=24), linked, N-acetyl-D-glucosamine + 24 UDP  (cytosol)
   Genes: 457396.3.peg.2683

37. isohexadecanoyl-lipoteichoic acid synthesis (n=24), linked, N-acetylglucosamine substituted (TECA5SI16), EC 2.7.8.-
   Isohexadecanoyllipoteichoic acid (n=24), linked, unsubstituted + 24 UDP-N-acetyl-alpha-D-glucosamine(2-) ⇌ 24 H+ + Isohexadecanoyllipoteichoic acid (n=24), linked, N-acetyl-D-glucosamine + 24 UDP  (cytosol)
   Genes: 457396.3.peg.2683

38. isoheptadecanoyl-lipoteichoic acid synthesis (n=24), linked, N-acetylglucosamine substituted (TECA5SI17), EC 2.7.8.-
   Isoheptadecanoyllipoteichoic acid (n=24), linked, unsubstituted + 24 UDP-N-acetyl-alpha-D-glucosamine(2-) ⇌ 24 H+ + Isoheptadecanoyllipoteichoic acid (n=24), linked, N-acetyl-D-glucosamine + 24 UDP  (cytosol)
   Genes: 457396.3.peg.2683

39. UDP-N-acetylenolpyruvoylglucosamine reductase (UAPGR), EC 1.1.1.158
   H+ + NADPH + UDP-N-acetyl-3-O-(1-carboxyvinyl)-D-glucosamine → NADP+ + UDP-N-acetylmuramate  (cytosol)
   Genes: 457396.3.peg.3221

40. Undecaprenyl diphosphate synthase (UDCPDPS), EC 2.5.1.31
   Farnesyl diphosphate + 8 Isopentenyl diphosphate → 8 Diphosphate + Undecaprenyl diphosphate  (cytosol)

41. URFGTT, EC 2.1.1.-
   2-Octaprenyl-6-methoxy-1,4-benzoquinone + S-Adenosyl-L-methionine → 2-Octaprenyl-3-methyl-6-methoxy-1,4-benzoquinone + S-Adenosyl-L-homocysteine + H+  (cytosol)
   Genes: 457396.3.1419_13.peg